Organism: Paracoccus alcaliphilus. Proteins placed by automatic annotation (unreviewed entries).

Sub-pathway: 5-phospho-alpha-D-ribose 1-diphosphate from D-ribose 5-phosphate (route I)
Step 1 of 1: ribose-phosphate diphosphokinase (EC 2.7.6.1). Genes: prs (SAMN04489859_105520, A0A1H8NA96)
  D-ribose 5-phosphate + ATP = 5-phospho-alpha-D-ribose 1-diphosphate + AMP + H(+) [RHEA:15609]

Not placed at a step:
Member: phosphopentomutase (EC 5.4.2.7). Genes: deoB (SAMN04489859_1001184, A0A1H8E4I2)
  alpha-D-ribose 1-phosphate = D-ribose 5-phosphate [RHEA:18793]
  2-deoxy-alpha-D-ribose 1-phosphate = 2-deoxy-D-ribose 5-phosphate [RHEA:27658]

Pathway: 5-phospho-alpha-D-ribose 1-diphosphate biosynthesis (metabolic intermediate biosynthesis) in Paracoccus alcaliphilus.
